L-isoleucine biosynthesis in Paenibacillus xylanivorans

Class: Amino-acid biosynthesis. Proteins placed by automatic annotation (unreviewed entries).

Sub-pathway: 2-oxobutanoate from L-threonine
Step 1 of 1: threonine ammonia-lyase (EC 4.3.1.19). Genes: ilvA (AMS66_12865, A0A0N0UHW1)
  L-threonine = 2-oxobutanoate + NH4(+) [RHEA:22108]

Sub-pathway: 2-oxobutanoate from pyruvate
Step 1 of 3: (R)-citramalate synthase (EC 2.3.3.21). Genes: AMS66_26550 (A0A0N0C2S0)
  pyruvate + acetyl-CoA + H2O = (3R)-citramalate + CoA + H(+) [RHEA:19045]

Sub-pathway: L-isoleucine from 2-oxobutanoate
Step 1 of 4: acetolactate synthase (EC 2.2.1.6). Genes: AMS66_08745 (A0A0M9BQC1), AMS66_08750 (A0A0M9BQT4)
  2 pyruvate + H(+) = (2S)-2-acetolactate + CO2 [RHEA:25249]
Step 2 of 4: ketol-acid reductoisomerase (NADP(+)) (EC 1.1.1.86); ketol-acid reductoisomerase [NAD(P)(+)] (EC 1.1.1.383). Genes: ilvC (AMS66_08755, A0A0M9BQ85)
  (2R)-2,3-dihydroxy-3-methylbutanoate + NADP(+) = (2S)-2-acetolactate + NADPH + H(+) [RHEA:22068]
  (2R,3R)-2,3-dihydroxy-3-methylpentanoate + NADP(+) = (S)-2-ethyl-2-hydroxy-3-oxobutanoate + NADPH + H(+) [RHEA:13493]
Step 3 of 4: dihydroxy-acid dehydratase (EC 4.2.1.9). Genes: ilvD (AMS66_01495, A0A0M9BT17)
  (2R,3R)-2,3-dihydroxy-3-methylpentanoate = (S)-3-methyl-2-oxopentanoate + H2O [RHEA:27694]
  (2R)-2,3-dihydroxy-3-methylbutanoate = 3-methyl-2-oxobutanoate + H2O [RHEA:24809]
Step 4 of 4: branched-chain-amino-acid transaminase (EC 2.6.1.42). Genes: ilvE (AMS66_23330, A0A0N0C3B8)
  L-valine + 2-oxoglutarate = 3-methyl-2-oxobutanoate + L-glutamate [RHEA:24813]
  L-isoleucine + 2-oxoglutarate = (S)-3-methyl-2-oxopentanoate + L-glutamate [RHEA:24801]
  L-leucine + 2-oxoglutarate = 4-methyl-2-oxopentanoate + L-glutamate [RHEA:18321]
